AGORA2 Escherichia coli 536A: Nucleotide salvage pathway
Organism: Escherichia coli 536A
4 reactions and 4 genes.

1. Adenine Phosphoribosyltransferase, EC 2.4.2.7, 2.4.2.8
   Adenine + 5-Phospho-alpha-D-ribose 1-diphosphate -> AMP + Diphosphate  (cytosol)
   Genes: Escherichia_coli_536A__.RAST.CDS.2994

2. Guanine Phosphoribosyltransferase, EC 2.4.2.22, 2.4.2.7, 2.4.2.8
   Guanine + 5-Phospho-alpha-D-ribose 1-diphosphate -> GMP + Diphosphate  (cytosol)
   Genes: Escherichia_coli_536A__.RAST.CDS.560 or Escherichia_coli_536A__.RAST.CDS.780

3. Hypoxanthine Phosphoribosyltransferase (Hypoxanthine), EC 2.4.2.8
   Hypoxanthine + 5-Phospho-alpha-D-ribose 1-diphosphate -> IMP + Diphosphate  (cytosol)
   Genes: Escherichia_coli_536A__.RAST.CDS.560

4. uracil phosphoribosyltransferase, EC 2.4.2.9
   5-Phospho-alpha-D-ribose 1-diphosphate + uracil -> Diphosphate + UMP  (cytosol)
   Genes: Escherichia_coli_536A__.RAST.CDS.3378 and unknown gene